A KEGG organism pathway
Organism: Kwoniella dendrophila (Eukaryotes > Fungi > Basidiomycetes > Tremellomycetes)
The steps and any description are KEGG's general ones. This genome's genes are matched to them by orthology.

Reaction sequence 1 (genes listed for only part of it)
(1) D-Glucose 1-phosphate => UDP-glucose. UTP + D-Glucose 1-phosphate <=> Diphosphate + UDP-glucose (R00289, EC 2.7.7.9). Catalysed by UTP--glucose-1-phosphate uridylyltransferase: L201_001084 (91091756).
(2) UDP-glucose => UDP-glucuronate. UDP-glucose + H2O + 2 NAD+ <=> UDP-glucuronate + 2 NADH + 2 H+ (R00286, EC 1.1.1.22). Catalysed by UDPglucose 6-dehydrogenase: L201_007588 (91098256).
(3) UDP-glucuronate <=> beta-D-Glucuronoside. Reaction R01383. No gene is listed for this step.
(4) beta-D-Glucuronoside => D-Glucuronate. Reaction R01478. No gene is listed for this step.
(5) D-Glucuronate <=> L-Gulonate. L-Gulonate + NADP+ <=> D-Glucuronate + NADPH + H+ (R01481, EC 1.1.1.2). Catalysed by alcohol dehydrogenase (NADP+): L201_001845 (91092517), L201_002910 (91093581), L201_003566 (91094236), L201_007543 (91098211).
(6) L-Gulonate <=> L-Gulono-1,4-lactone. L-Gulono-1,4-lactone + H2O <=> L-Gulonate (R02933, EC 3.1.1.17). Catalysed by gluconolactonase: L201_000638 (91091310), L201_001651 (91092323).
(7) L-Gulono-1,4-lactone => Ascorbate. L-Gulono-1,4-lactone + Oxygen <=> L-xylo-Hexulonolactone + Hydrogen peroxide (R03184, EC 1.1.3.8). Catalysed by L-gulonolactone oxidase: L201_003368 (91094038). Then: Ascorbate <=> L-xylo-Hexulonolactone (R00647). Non-enzymatic. Alternatively: L-Gulono-1,4-lactone + Oxygen <=> Ascorbate + Hydrogen peroxide (R10053, EC 1.1.3.8). Catalysed by L-gulonolactone oxidase: L201_003368.

Further reactions
myo-Inositol => D-Glucuronate. myo-Inositol + Oxygen <=> D-Glucuronate + H2O (R01184, EC 1.13.99.1). Catalysed by inositol oxygenase: L201_006392 (91097061).
D-Glucuronolactone <=> D-Glucarate. D-Glucuronolactone + NAD+ + 2 H2O <=> D-Glucarate + NADH + H+ (R02957, EC 1.2.1.3). Catalysed by aldehyde dehydrogenase (NAD+): L201_003827 (91094497), L201_006349 (91097018), L201_007487 (91098155); aldehyde dehydrogenase family 7 member A1: L201_007076 (91097745).
2,5-Dioxopentanoate <=> 2-Oxoglutarate. 2,5-Dioxopentanoate + NADP+ + H2O <=> 2-Oxoglutarate + NADPH + H+ (R00264, EC 1.2.1.3). Catalysed by aldehyde dehydrogenase (NAD+): L201_003827, L201_006349, L201_007487.
D-Arabinose <=> D-Arabinono-1,4-lactone. D-Arabinose + NAD+ <=> D-Arabinono-1,4-lactone + NADH + H+ (R01574, EC 1.1.1.116). Catalysed by D-arabinose 1-dehydrogenase: L201_006488 (91097157).

Name of this pathway: Ascorbate and aldarate metabolism - Kwoniella dendrophila
KEGG pathway kep00053
Class: Metabolism > Carbohydrate metabolism
